Carbohydrate metabolism > starch metabolism > granule initiation
Coffea canephora, MapMan bin assignment (PLAZA 5.0)

Identifier: 3.2.1
Parent bin: Carbohydrate metabolism > starch metabolism
Child terms with annotated genes: Carbohydrate metabolism > starch metabolism > granule initiation > initiation factor (PTST2) (1); Carbohydrate metabolism > starch metabolism > granule initiation > initiation factor (PTST3) (1); Carbohydrate metabolism > starch metabolism > granule initiation > initiation factor (MRC/PII1) (1); Carbohydrate metabolism > starch metabolism > granule initiation > initiation factor (MFP1) (1)

Carbohydrate metabolism > starch metabolism > granule initiation > initiation factor (PTST2) (1):
- Cc11_g13580

Carbohydrate metabolism > starch metabolism > granule initiation > initiation factor (PTST3) (1):
Cc06_g04310

Carbohydrate metabolism > starch metabolism > granule initiation > initiation factor (MRC/PII1) (1):
- Cc08_g00500

Carbohydrate metabolism > starch metabolism > granule initiation > initiation factor (MFP1) (1):
- Cc04_g03480
